# Glyma.12G118800 targets

Organism: Glycine max
Source: PlantRegMap
Method: promoter scan with the factor's binding motif, no further support

Genes with the motif in their promoter (1393):
Glyma.01G000800, Glyma.01G001500, Glyma.01G001600, Glyma.01G007900, Glyma.01G008100, Glyma.01G008500, Glyma.01G009900, Glyma.01G030200, Glyma.01G031200, Glyma.01G036900, Glyma.01G042700, Glyma.01G043800, Glyma.01G044100, Glyma.01G048100, Glyma.01G048900, Glyma.01G055300, Glyma.01G062300, Glyma.01G068800, Glyma.01G068900, Glyma.01G071500, Glyma.01G077200, Glyma.01G079000, Glyma.01G083800, Glyma.01G084400, Glyma.01G086700,
Glyma.01G090600, Glyma.01G107500, Glyma.01G110100, Glyma.01G111100, Glyma.01G118100, Glyma.01G118900, Glyma.01G121700, Glyma.01G124600, Glyma.01G124900, Glyma.01G135200, Glyma.01G136600, Glyma.01G142900, Glyma.01G144200, Glyma.01G155000, Glyma.01G155700, Glyma.01G160600, Glyma.01G164500, Glyma.01G177700, Glyma.01G178500, Glyma.01G179500, Glyma.01G181200, Glyma.01G183600, Glyma.01G189400, Glyma.01G197300, Glyma.01G199400,
Glyma.01G204300, Glyma.01G206600, Glyma.01G208100, Glyma.01G211500, Glyma.01G213300, Glyma.01G214700, Glyma.01G214800, Glyma.01G215400, Glyma.01G225400, Glyma.01G232300, Glyma.01G238900, Glyma.02G009300, Glyma.02G010700, Glyma.02G019700, Glyma.02G021800, Glyma.02G022900, Glyma.02G025900, Glyma.02G032000, Glyma.02G044700, Glyma.02G054300, Glyma.02G054800, Glyma.02G058000, Glyma.02G058400, Glyma.02G070600, Glyma.02G074900,
Glyma.02G075400, Glyma.02G080500, Glyma.02G082000, Glyma.02G083100, Glyma.02G086000, Glyma.02G098400, Glyma.02G099300, Glyma.02G101200, Glyma.02G109900, Glyma.02G113700, Glyma.02G125400, Glyma.02G125600, Glyma.02G133400, Glyma.02G139900, Glyma.02G143800, Glyma.02G148000, Glyma.02G157700, Glyma.02G158600, Glyma.02G161000, Glyma.02G161600, Glyma.02G162400, Glyma.02G163400, Glyma.02G163600, Glyma.02G164300, Glyma.02G168900,
Glyma.02G171200, Glyma.02G179500, Glyma.02G184400, Glyma.02G217100, Glyma.02G223100, Glyma.02G224800, Glyma.02G228200, Glyma.02G229400, Glyma.02G231500, Glyma.02G236100, Glyma.02G239200, Glyma.02G254700, Glyma.02G256300, Glyma.02G264900, Glyma.02G270300, Glyma.02G273500, Glyma.02G277100, Glyma.02G281600, Glyma.02G290700, Glyma.02G299700, Glyma.02G304700, Glyma.03G006200, Glyma.03G008600, Glyma.03G010900, Glyma.03G012600,
Glyma.03G020300, Glyma.03G020400, Glyma.03G021400, Glyma.03G032800, Glyma.03G032900, Glyma.03G035000, Glyma.03G035200, Glyma.03G035900, Glyma.03G044500, Glyma.03G050500, Glyma.03G050800, Glyma.03G056400, Glyma.03G057000, Glyma.03G065600, Glyma.03G066300, Glyma.03G067500, Glyma.03G080200, Glyma.03G085800, Glyma.03G090700, Glyma.03G094300, Glyma.03G097500, Glyma.03G103500, Glyma.03G113200, Glyma.03G114100, Glyma.03G114800,
Glyma.03G115700, Glyma.03G116000, Glyma.03G126600, Glyma.03G128200, Glyma.03G130900, Glyma.03G139500, Glyma.03G140500, Glyma.03G142100, Glyma.03G142800, Glyma.03G148300, Glyma.03G150700, Glyma.03G154300, Glyma.03G155800, Glyma.03G156800, Glyma.03G157000, Glyma.03G160800, Glyma.03G165600, Glyma.03G165900, Glyma.03G166000, Glyma.03G167100, Glyma.03G178000, Glyma.03G187200, Glyma.03G192500, Glyma.03G193000, Glyma.03G195600,
Glyma.03G196200, Glyma.03G197900, Glyma.03G204600, Glyma.03G220800, Glyma.03G225800, Glyma.03G226300, Glyma.03G229400, Glyma.03G229600, Glyma.03G232200, Glyma.03G240100, Glyma.03G240700, Glyma.03G243900, Glyma.03G245000, Glyma.03G247200, Glyma.03G247900, Glyma.03G249100, Glyma.03G257600, Glyma.03G261200, Glyma.03G263900, Glyma.04G008600, Glyma.04G010100, Glyma.04G017000, Glyma.04G026700, Glyma.04G029500, Glyma.04G031900,
Glyma.04G033400, Glyma.04G033500, Glyma.04G039900, Glyma.04G046200, Glyma.04G046800, Glyma.04G050400, Glyma.04G059700, Glyma.04G060700, Glyma.04G062800, Glyma.04G065400, Glyma.04G067900, Glyma.04G080400, Glyma.04G081600, Glyma.04G082500, Glyma.04G083800, Glyma.04G084400, Glyma.04G086000, Glyma.04G086800, Glyma.04G087200, Glyma.04G087800, Glyma.04G088100, Glyma.04G094900, Glyma.04G095300, Glyma.04G097600, Glyma.04G098900,
Glyma.04G110100, Glyma.04G117200, Glyma.04G121200, Glyma.04G124100, Glyma.04G125400, Glyma.04G127100, Glyma.04G130900, Glyma.04G131700, Glyma.04G141800, Glyma.04G142100, Glyma.04G146700, Glyma.04G147100, Glyma.04G157300, Glyma.04G159300, Glyma.04G164200, Glyma.04G168300, Glyma.04G168900, Glyma.04G172200, Glyma.04G176800, Glyma.04G182400, Glyma.04G183600, Glyma.04G190800, Glyma.04G191300, Glyma.04G191500, Glyma.04G192300,
Glyma.04G193100, Glyma.04G194500, Glyma.04G194900, Glyma.04G196100, Glyma.04G207200, Glyma.04G219200, Glyma.04G224700, Glyma.04G225100, Glyma.04G233200, Glyma.04G247100, Glyma.04G248500, Glyma.04G248600, Glyma.04G250300, Glyma.04G251400, Glyma.04G256400, Glyma.05G008100, Glyma.05G008200, Glyma.05G008900, Glyma.05G011300, Glyma.05G032000, Glyma.05G038200, Glyma.05G041100, Glyma.05G042600, Glyma.05G043900, Glyma.05G044900,
Glyma.05G045300, Glyma.05G046600, Glyma.05G056400, Glyma.05G057000, Glyma.05G077700, Glyma.05G086400, Glyma.05G088600, Glyma.05G090000, Glyma.05G104600, Glyma.05G111600, Glyma.05G135200, Glyma.05G136800, Glyma.05G140700, Glyma.05G150200, Glyma.05G150300, Glyma.05G160300, Glyma.05G162700, Glyma.05G163500, Glyma.05G163700, Glyma.05G166400, Glyma.05G166900, Glyma.05G167700, Glyma.05G171700, Glyma.05G172600, Glyma.05G173300,
Glyma.05G173400, Glyma.05G174600, Glyma.05G176900, Glyma.05G179400, Glyma.05G194900, Glyma.05G197700, Glyma.05G199800, Glyma.05G209600, Glyma.05G215500, Glyma.05G218500, Glyma.05G222800, Glyma.05G223500, Glyma.05G237000, Glyma.05G238400, Glyma.05G244200, Glyma.05G245400, Glyma.05G248500, Glyma.05G248900, Glyma.06G014900, Glyma.06G021300, Glyma.06G023400, Glyma.06G024700, Glyma.06G025100, Glyma.06G029000, Glyma.06G029600,
Glyma.06G031000, Glyma.06G047000, Glyma.06G049700, Glyma.06G050300, Glyma.06G053100, Glyma.06G054000, Glyma.06G061500, Glyma.06G063200, Glyma.06G063900, Glyma.06G065400, Glyma.06G069600, Glyma.06G079500, Glyma.06G084400, Glyma.06G086900, Glyma.06G088100, Glyma.06G088500, Glyma.06G088800, Glyma.06G089500, Glyma.06G089700, Glyma.06G092500, Glyma.06G093100, Glyma.06G097300, Glyma.06G097900, Glyma.06G098700, Glyma.06G100100,
Glyma.06G100200, Glyma.06G108700, Glyma.06G110300, Glyma.06G114000, Glyma.06G120600, Glyma.06G126100, Glyma.06G132100, Glyma.06G141800, Glyma.06G150700, Glyma.06G153600, Glyma.06G154500, Glyma.06G158400, Glyma.06G162700, Glyma.06G171000, Glyma.06G182600, Glyma.06G188900, Glyma.06G193500, Glyma.06G195500, Glyma.06G205800, Glyma.06G205900, Glyma.06G207200, Glyma.06G210500, Glyma.06G212100, Glyma.06G218000, Glyma.06G222500,
Glyma.06G223700, Glyma.06G228200, Glyma.06G228700, Glyma.06G228900, Glyma.06G230000, Glyma.06G234000, Glyma.06G243300, Glyma.06G252600, Glyma.06G255800, Glyma.06G256100, Glyma.06G260100, Glyma.06G263300, Glyma.06G263500, Glyma.06G265200, Glyma.06G270200, Glyma.06G273200, Glyma.06G273500, Glyma.06G273800, Glyma.06G275100, Glyma.06G275500, Glyma.06G275900, Glyma.06G277400, Glyma.06G284800, Glyma.06G284900, Glyma.06G290600,
Glyma.06G294000, Glyma.06G295000, Glyma.06G306500, Glyma.06G312200, Glyma.06G313500, Glyma.07G005700, Glyma.07G017200, Glyma.07G030800, Glyma.07G033100, Glyma.07G033200, Glyma.07G035200, Glyma.07G036200, Glyma.07G036300, Glyma.07G043900, Glyma.07G049800, Glyma.07G051400, Glyma.07G055800, Glyma.07G056000, Glyma.07G056700, Glyma.07G056900, Glyma.07G060800, Glyma.07G071300, Glyma.07G075500, Glyma.07G077400, Glyma.07G079600,
Glyma.07G082400, Glyma.07G083300, Glyma.07G084500, Glyma.07G089000, Glyma.07G089200, Glyma.07G089900, Glyma.07G090100, Glyma.07G098200, Glyma.07G114600, Glyma.07G116500, Glyma.07G118100, Glyma.07G119600, Glyma.07G127700, Glyma.07G131400, Glyma.07G132900, Glyma.07G142900, Glyma.07G147200, Glyma.07G148400, Glyma.07G151400, Glyma.07G159300, Glyma.07G162800, Glyma.07G166700, Glyma.07G168900, Glyma.07G180400, Glyma.07G184300,
Glyma.07G186200, Glyma.07G188300, Glyma.07G196800, Glyma.07G197100, Glyma.07G198600, Glyma.07G202400, Glyma.07G203900, Glyma.07G211600, Glyma.07G214800, Glyma.07G227000, Glyma.07G227500, Glyma.07G229400, Glyma.07G235300, Glyma.07G236200, Glyma.07G242800, Glyma.07G254200, Glyma.07G254700, Glyma.07G261200, Glyma.07G266200, Glyma.08G003500, Glyma.08G007400, Glyma.08G026800, Glyma.08G030200, Glyma.08G032500, Glyma.08G036000,
Glyma.08G038300, Glyma.08G042100, Glyma.08G060500, Glyma.08G066200, Glyma.08G070000, Glyma.08G074900, Glyma.08G082800, Glyma.08G083200, Glyma.08G092100, Glyma.08G092700, Glyma.08G107200, Glyma.08G110600, Glyma.08G114600, Glyma.08G118900, Glyma.08G121500, Glyma.08G123300, Glyma.08G123900, Glyma.08G127500, Glyma.08G128900, Glyma.08G136700, Glyma.08G137100, Glyma.08G141100, Glyma.08G148100, Glyma.08G150000, Glyma.08G153500,
Glyma.08G162400, Glyma.08G169800, Glyma.08G173300, Glyma.08G174000, Glyma.08G177600, Glyma.08G179800, Glyma.08G182400, Glyma.08G200100, Glyma.08G202300, Glyma.08G205600, Glyma.08G208200, Glyma.08G209100, Glyma.08G211500, Glyma.08G214700, Glyma.08G219100, Glyma.08G220500, Glyma.08G224400, Glyma.08G230800, Glyma.08G230900, Glyma.08G232400, Glyma.08G234100, Glyma.08G234600, Glyma.08G239500, Glyma.08G245800, Glyma.08G253000,
Glyma.08G260500, Glyma.08G262500, Glyma.08G269800, Glyma.08G275200, Glyma.08G276900, Glyma.08G280300, Glyma.08G282200, Glyma.08G282900, Glyma.08G284500, Glyma.08G285100, Glyma.08G285500, Glyma.08G302900, Glyma.08G309300, Glyma.08G312300, Glyma.08G320100, Glyma.08G320300, Glyma.08G321000, Glyma.08G326800, Glyma.08G336100, Glyma.08G336900, Glyma.08G349400, Glyma.08G350100, Glyma.08G358600, Glyma.08G358700, Glyma.08G364900,
Glyma.09G019200, Glyma.09G025400, Glyma.09G030800, Glyma.09G037600, Glyma.09G038500, Glyma.09G055400, Glyma.09G055500, Glyma.09G055700, Glyma.09G055800, Glyma.09G059200, Glyma.09G061400, Glyma.09G061700, Glyma.09G061900, Glyma.09G063500, Glyma.09G065000, Glyma.09G068200, Glyma.09G068400, Glyma.09G068500, Glyma.09G069300, Glyma.09G079100, Glyma.09G085100, Glyma.09G092200, Glyma.09G093300, Glyma.09G093500, Glyma.09G096600,
Glyma.09G097000, Glyma.09G099200, Glyma.09G102100, Glyma.09G108400, Glyma.09G111700, Glyma.09G120200, Glyma.09G124900, Glyma.09G129400, Glyma.09G134400, Glyma.09G140300, Glyma.09G144400, Glyma.09G147200, Glyma.09G154200, Glyma.09G160100, Glyma.09G168400, Glyma.09G173900, Glyma.09G174400, Glyma.09G177000, Glyma.09G178500, Glyma.09G186400, Glyma.09G187800, Glyma.09G192400, Glyma.09G193700, Glyma.09G198900, Glyma.09G202000,
Glyma.09G205200, Glyma.09G211100, Glyma.09G211200, Glyma.09G212100, Glyma.09G231900, Glyma.09G235500, Glyma.09G236800, Glyma.09G238500, Glyma.09G241100, Glyma.09G242600, Glyma.09G249300, Glyma.09G251400, Glyma.09G255300, Glyma.09G258500, Glyma.09G260200, Glyma.09G260900, Glyma.09G261300, Glyma.09G266700, Glyma.09G267600, Glyma.09G268900, Glyma.10G010000, Glyma.10G011100, Glyma.10G015400, Glyma.10G018900, Glyma.10G019700,
Glyma.10G019900, Glyma.10G025000, Glyma.10G026300, Glyma.10G037000, Glyma.10G038800, Glyma.10G041300, Glyma.10G044600, Glyma.10G045600, Glyma.10G064300, Glyma.10G069100, Glyma.10G070200, Glyma.10G075200, Glyma.10G081600, Glyma.10G081700, Glyma.10G091600, Glyma.10G092700, Glyma.10G093700, Glyma.10G095000, Glyma.10G104100, Glyma.10G106200, Glyma.10G106900, Glyma.10G126900, Glyma.10G128900, Glyma.10G130700, Glyma.10G132500,
Glyma.10G134100, Glyma.10G134800, Glyma.10G135100, Glyma.10G143400, Glyma.10G146000, Glyma.10G150700, Glyma.10G156200, Glyma.10G165000, Glyma.10G170800, Glyma.10G183100, Glyma.10G185600, Glyma.10G192200, Glyma.10G192600, Glyma.10G203100, Glyma.10G212400, Glyma.10G212700, Glyma.10G219700, Glyma.10G224600, Glyma.10G225600, Glyma.10G225700, Glyma.10G226400, Glyma.10G226700, Glyma.10G230900, Glyma.10G238400, Glyma.10G238800,
Glyma.10G241300, Glyma.10G246300, Glyma.10G246700, Glyma.10G254400, Glyma.10G254500, Glyma.10G256400, Glyma.10G259400, Glyma.10G259800, Glyma.10G259900, Glyma.10G260800, Glyma.10G261700, Glyma.10G262900, Glyma.10G267800, Glyma.10G269700, Glyma.10G273900, Glyma.10G280800, Glyma.10G283500, Glyma.10G286600, Glyma.10G298000, Glyma.11G000800, Glyma.11G004600, Glyma.11G012000, Glyma.11G017600, Glyma.11G018000, Glyma.11G019300,
Glyma.11G027100, Glyma.11G040900, Glyma.11G042800, Glyma.11G044700, Glyma.11G053100, Glyma.11G060100, Glyma.11G062100, Glyma.11G063200, Glyma.11G063700, Glyma.11G067600, Glyma.11G068300, Glyma.11G068500, Glyma.11G072800, Glyma.11G083300, Glyma.11G085000, Glyma.11G087900, Glyma.11G106500, Glyma.11G107000, Glyma.11G109400, Glyma.11G124800, Glyma.11G124900, Glyma.11G125100, Glyma.11G125400, Glyma.11G129000, Glyma.11G129500,
Glyma.11G132000, Glyma.11G134500, Glyma.11G135800, Glyma.11G141800, Glyma.11G147100, Glyma.11G149700, Glyma.11G155500, Glyma.11G164300, Glyma.11G167900, Glyma.11G170400, Glyma.11G174500, Glyma.11G181500, Glyma.11G185400, Glyma.11G187300, Glyma.11G187500, Glyma.11G193600, Glyma.11G196300, Glyma.11G202100, Glyma.11G205500, Glyma.11G211500, Glyma.11G215900, Glyma.11G234400, Glyma.11G244100, Glyma.11G248900, Glyma.11G253400,
Glyma.12G010800, Glyma.12G018200, Glyma.12G022100, Glyma.12G022600, Glyma.12G037100, Glyma.12G040200, Glyma.12G041400, Glyma.12G044100, Glyma.12G048200, Glyma.12G053000, Glyma.12G054100, Glyma.12G054400, Glyma.12G055000, Glyma.12G056500, Glyma.12G056600, Glyma.12G063300, Glyma.12G072500, Glyma.12G080100, Glyma.12G080800, Glyma.12G081300, Glyma.12G081800, Glyma.12G085700, Glyma.12G087100, Glyma.12G088200, Glyma.12G090800,
Glyma.12G095400, Glyma.12G096900, Glyma.12G102400, Glyma.12G106600, Glyma.12G113100, Glyma.12G125600, Glyma.12G128100, Glyma.12G129500, Glyma.12G133400, Glyma.12G139100, Glyma.12G142400, Glyma.12G143800, Glyma.12G156800, Glyma.12G161200, Glyma.12G162200, Glyma.12G163400, Glyma.12G163500, Glyma.12G167300, Glyma.12G167800, Glyma.12G171300, Glyma.12G171900, Glyma.12G172300, Glyma.12G175800, Glyma.12G178300, Glyma.12G179300,
Glyma.12G180600, Glyma.12G181300, Glyma.12G185100, Glyma.12G186000, Glyma.12G203200, Glyma.12G206300, Glyma.12G208500, Glyma.12G213500, Glyma.12G225100, Glyma.12G229600, Glyma.12G231500, Glyma.12G234900, Glyma.12G235900, Glyma.12G238700, Glyma.13G002500, Glyma.13G010800, Glyma.13G025900, Glyma.13G029500, Glyma.13G029800, Glyma.13G030300, Glyma.13G030800, Glyma.13G032200, Glyma.13G035700, Glyma.13G039600, Glyma.13G049200,
Glyma.13G060900, Glyma.13G061500, Glyma.13G078100, Glyma.13G079900, Glyma.13G080900, Glyma.13G081100, Glyma.13G081400, Glyma.13G082500, Glyma.13G082600, Glyma.13G084300, Glyma.13G085600, Glyma.13G085700, Glyma.13G086000, Glyma.13G089600, Glyma.13G106300, Glyma.13G108200, Glyma.13G112000, Glyma.13G113400, Glyma.13G113900, Glyma.13G116300, Glyma.13G116900, Glyma.13G119800, Glyma.13G125200, Glyma.13G126200, Glyma.13G128200,
Glyma.13G130500, Glyma.13G132000, Glyma.13G136200, Glyma.13G138200, Glyma.13G141700, Glyma.13G148900, Glyma.13G150600, Glyma.13G153000, Glyma.13G157000, Glyma.13G157400, Glyma.13G163600, Glyma.13G164400, Glyma.13G169300, Glyma.13G174700, Glyma.13G177800, Glyma.13G179500, Glyma.13G179700, Glyma.13G181100, Glyma.13G181800, Glyma.13G184600, Glyma.13G185200, Glyma.13G193300, Glyma.13G200200, Glyma.13G203500, Glyma.13G204400,
Glyma.13G204900, Glyma.13G213000, Glyma.13G216400, Glyma.13G223300, Glyma.13G232700, Glyma.13G243400, Glyma.13G244700, Glyma.13G249500, Glyma.13G250400, Glyma.13G251800, Glyma.13G263600, Glyma.13G264300, Glyma.13G264500, Glyma.13G266800, Glyma.13G267100, Glyma.13G271500, Glyma.13G279100, Glyma.13G279900, Glyma.13G280900, Glyma.13G283800, Glyma.13G291300, Glyma.13G291600, Glyma.13G292100, Glyma.13G295500, Glyma.13G298100,
Glyma.13G309200, Glyma.13G309300, Glyma.13G312800, Glyma.13G315400, Glyma.13G317000, Glyma.13G326500, Glyma.13G335600, Glyma.13G340600, Glyma.13G340700, Glyma.13G341300, Glyma.13G347000, Glyma.13G361400, Glyma.13G372500, Glyma.14G003500, Glyma.14G009300, Glyma.14G010500, Glyma.14G010900, Glyma.14G011600, Glyma.14G014100, Glyma.14G024100, Glyma.14G024300, Glyma.14G028200, Glyma.14G032200, Glyma.14G038800, Glyma.14G045100,
Glyma.14G047400, Glyma.14G048400, Glyma.14G049000, Glyma.14G059300, Glyma.14G068200, Glyma.14G077100, Glyma.14G077800, Glyma.14G079400, Glyma.14G080700, Glyma.14G087600, Glyma.14G090400, Glyma.14G091500, Glyma.14G092700, Glyma.14G093900, Glyma.14G096200, Glyma.14G108500, Glyma.14G109400, Glyma.14G112500, Glyma.14G112700, Glyma.14G115700, Glyma.14G116400, Glyma.14G118200, Glyma.14G122500, Glyma.14G130000, Glyma.14G140400,
Glyma.14G142300, Glyma.14G146200, Glyma.14G152200, Glyma.14G156900, Glyma.14G163500, Glyma.14G167900, Glyma.14G171000, Glyma.14G174100, Glyma.14G174700, Glyma.14G176100, Glyma.14G178200, Glyma.14G183400, Glyma.14G185200, Glyma.14G188000, Glyma.14G188600, Glyma.14G191500, Glyma.14G199600, Glyma.14G199800, Glyma.14G206500, Glyma.14G216200, Glyma.14G218000, Glyma.14G222500, Glyma.15G001200, Glyma.15G003000, Glyma.15G003100,
Glyma.15G003800, Glyma.15G012700, Glyma.15G023200, Glyma.15G026100, Glyma.15G026200, Glyma.15G033000, Glyma.15G033700, Glyma.15G033800, Glyma.15G034000, Glyma.15G037500, Glyma.15G037600, Glyma.15G049100, Glyma.15G052500, Glyma.15G055100, Glyma.15G062500, Glyma.15G063300, Glyma.15G063700, Glyma.15G064300, Glyma.15G064400, Glyma.15G064600, Glyma.15G065800, Glyma.15G067100, Glyma.15G072000, Glyma.15G088600, Glyma.15G092100,
Glyma.15G112900, Glyma.15G113200, Glyma.15G122700, Glyma.15G124800, Glyma.15G131500, Glyma.15G131800, Glyma.15G138800, Glyma.15G147500, Glyma.15G149100, Glyma.15G150200, Glyma.15G152600, Glyma.15G153000, Glyma.15G153100, Glyma.15G160700, Glyma.15G161200, Glyma.15G161500, Glyma.15G168200, Glyma.15G172400, Glyma.15G173300, Glyma.15G187400, Glyma.15G199300, Glyma.15G210700, Glyma.15G210800, Glyma.15G211300, Glyma.15G223900,
Glyma.15G234800, Glyma.15G240700, Glyma.15G241600, Glyma.15G243300, Glyma.15G246700, Glyma.15G247600, Glyma.15G253100, Glyma.15G270500, Glyma.15G276500, Glyma.16G005600, Glyma.16G019000, Glyma.16G020000, Glyma.16G024500, Glyma.16G025900, Glyma.16G026800, Glyma.16G029400, Glyma.16G034700, Glyma.16G036500, Glyma.16G042600, Glyma.16G043200, Glyma.16G049300, Glyma.16G053000, Glyma.16G056600, Glyma.16G057300, Glyma.16G058000,
Glyma.16G071200, Glyma.16G073200, Glyma.16G074500, Glyma.16G077800, Glyma.16G079800, Glyma.16G084800, Glyma.16G086000, Glyma.16G096800, Glyma.16G104400, Glyma.16G104500, Glyma.16G106700, Glyma.16G106800, Glyma.16G107000, Glyma.16G111600, Glyma.16G113000, Glyma.16G113700, Glyma.16G131500, Glyma.16G134400, Glyma.16G135000, Glyma.16G135900, Glyma.16G136100, Glyma.16G151100, Glyma.16G155100, Glyma.16G155200, Glyma.16G158600,
Glyma.16G161500, Glyma.16G163400, Glyma.16G172600, Glyma.16G173600, Glyma.16G177000, Glyma.16G182400, Glyma.16G201300, Glyma.16G204900, Glyma.16G209500, Glyma.16G212100, Glyma.16G212400, Glyma.16G212700, Glyma.17G000600, Glyma.17G001400, Glyma.17G002700, Glyma.17G009400, Glyma.17G012500, Glyma.17G031400, Glyma.17G032700, Glyma.17G040200, Glyma.17G051900, Glyma.17G053300, Glyma.17G055300, Glyma.17G058400, Glyma.17G058800,
Glyma.17G064800, Glyma.17G067000, Glyma.17G071500, Glyma.17G072300, Glyma.17G072700, Glyma.17G079200, Glyma.17G089500, Glyma.17G090800, Glyma.17G098400, Glyma.17G099700, Glyma.17G102000, Glyma.17G110200, Glyma.17G111200, Glyma.17G112100, Glyma.17G113900, Glyma.17G116100, Glyma.17G116500, Glyma.17G128000, Glyma.17G132800, Glyma.17G134500, Glyma.17G141500, Glyma.17G156800, Glyma.17G156900, Glyma.17G166200, Glyma.17G166700,
Glyma.17G168900, Glyma.17G175000, Glyma.17G184000, Glyma.17G188400, Glyma.17G193100, Glyma.17G193300, Glyma.17G209000, Glyma.17G211900, Glyma.17G212100, Glyma.17G226900, Glyma.17G229700, Glyma.17G232900, Glyma.17G237900, Glyma.17G248000, Glyma.17G250200, Glyma.17G256700, Glyma.17G258400, Glyma.17G262500, Glyma.18G000200, Glyma.18G000600, Glyma.18G002500, Glyma.18G008400, Glyma.18G010500, Glyma.18G010600, Glyma.18G011200,
Glyma.18G015100, Glyma.18G015900, Glyma.18G016600, Glyma.18G017400, Glyma.18G024800, Glyma.18G028200, Glyma.18G039500, Glyma.18G041800, Glyma.18G043600, Glyma.18G045000, Glyma.18G048300, Glyma.18G050100, Glyma.18G050700, Glyma.18G051300, Glyma.18G053100, Glyma.18G053800, Glyma.18G054100, Glyma.18G056300, Glyma.18G056400, Glyma.18G060100, Glyma.18G065200, Glyma.18G067700, Glyma.18G067800, Glyma.18G068200, Glyma.18G069500,
Glyma.18G069800, Glyma.18G079000, Glyma.18G080500, Glyma.18G082500, Glyma.18G082900, Glyma.18G089400, Glyma.18G094600, Glyma.18G094700, Glyma.18G095200, Glyma.18G101700, Glyma.18G103800, Glyma.18G111100, Glyma.18G111400, Glyma.18G120300, Glyma.18G137100, Glyma.18G138300, Glyma.18G140500, Glyma.18G141800, Glyma.18G143500, Glyma.18G143700, Glyma.18G143800, Glyma.18G146600, Glyma.18G157800, Glyma.18G164100, Glyma.18G164200,
Glyma.18G167500, Glyma.18G171000, Glyma.18G171100, Glyma.18G172900, Glyma.18G174500, Glyma.18G180700, Glyma.18G182600, Glyma.18G185400, Glyma.18G186500, Glyma.18G190300, Glyma.18G196100, Glyma.18G197200, Glyma.18G199600, Glyma.18G200300, Glyma.18G201600, Glyma.18G204500, Glyma.18G204600, Glyma.18G206900, Glyma.18G214900, Glyma.18G217700, Glyma.18G220100, Glyma.18G224300, Glyma.18G227700, Glyma.18G231600, Glyma.18G231900,
Glyma.18G232400, Glyma.18G233500, Glyma.18G234200, Glyma.18G234900, Glyma.18G240400, Glyma.18G246200, Glyma.18G248500, Glyma.18G251300, Glyma.18G252300, Glyma.18G253400, Glyma.18G258500, Glyma.18G260700, Glyma.18G265000, Glyma.18G266900, Glyma.18G271400, Glyma.18G274500, Glyma.18G277200, Glyma.18G282300, Glyma.18G284200, Glyma.19G004800, Glyma.19G005700, Glyma.19G006700, Glyma.19G011400, Glyma.19G015500, Glyma.19G015700,
Glyma.19G029000, Glyma.19G031900, Glyma.19G033600, Glyma.19G035600, Glyma.19G036600, Glyma.19G042900, Glyma.19G049100, Glyma.19G050300, Glyma.19G051700, Glyma.19G065300, Glyma.19G084500, Glyma.19G089100, Glyma.19G090500, Glyma.19G091100, Glyma.19G097600, Glyma.19G098600, Glyma.19G102100, Glyma.19G106300, Glyma.19G107700, Glyma.19G109500, Glyma.19G111700, Glyma.19G112700, Glyma.19G114700, Glyma.19G120800, Glyma.19G123500,
Glyma.19G130200, Glyma.19G130700, Glyma.19G131900, Glyma.19G132900, Glyma.19G141800, Glyma.19G145500, Glyma.19G153300, Glyma.19G158100, Glyma.19G159100, Glyma.19G159200, Glyma.19G161900, Glyma.19G165500, Glyma.19G166500, Glyma.19G167100, Glyma.19G170700, Glyma.19G177000, Glyma.19G178400, Glyma.19G182100, Glyma.19G185400, Glyma.19G186000, Glyma.19G188200, Glyma.19G191500, Glyma.19G192700, Glyma.19G193100, Glyma.19G197100,
Glyma.19G201300, Glyma.19G203800, Glyma.19G213000, Glyma.19G215300, Glyma.19G216200, Glyma.19G217800, Glyma.19G219700, Glyma.19G223600, Glyma.19G230200, Glyma.19G230500, Glyma.19G239600, Glyma.19G242300, Glyma.19G244400, Glyma.19G257000, Glyma.19G257500, Glyma.20G000200, Glyma.20G002000, Glyma.20G006100, Glyma.20G007000, Glyma.20G007100, Glyma.20G007300, Glyma.20G008100, Glyma.20G016600, Glyma.20G017900, Glyma.20G019800,
Glyma.20G022400, Glyma.20G022800, Glyma.20G027400, Glyma.20G041300, Glyma.20G042400, Glyma.20G042900, Glyma.20G043800, Glyma.20G045100, Glyma.20G057700, Glyma.20G059100, Glyma.20G062000, Glyma.20G067300, Glyma.20G070200, Glyma.20G071100, Glyma.20G072500, Glyma.20G074700, Glyma.20G076100, Glyma.20G081100, Glyma.20G085500, Glyma.20G086400, Glyma.20G087700, Glyma.20G090200, Glyma.20G093600, Glyma.20G106600, Glyma.20G114000,
Glyma.20G124700, Glyma.20G127600, Glyma.20G130400, Glyma.20G134100, Glyma.20G135000, Glyma.20G135800, Glyma.20G137300, Glyma.20G138900, Glyma.20G142800, Glyma.20G144100, Glyma.20G148900, Glyma.20G153000, Glyma.20G166400, Glyma.20G172000, Glyma.20G177700, Glyma.20G182200, Glyma.20G200200, Glyma.20G200600, Glyma.20G204700, Glyma.20G204800, Glyma.20G209000, Glyma.20G210800, Glyma.20G211300, Glyma.20G221200, Glyma.20G228900,
Glyma.20G230500, Glyma.20G237800, Glyma.20G239300, Glyma.20G242500, Glyma.20G249100, Glyma.U001500, Glyma.U002600, Glyma.U003100, Glyma.U015600, Glyma.U019000, Glyma.U023100, Glyma.U024100, Glyma.U028900, Glyma.U030100, Glyma.U032400, Glyma.U040200, Glyma.U041700, Glyma.U043900
